# Coenzyme metabolism > tetrapyrrol biosynthesis > siroheme biosynthesis

Organism: Medicago truncatula
Source: MapMan bin assignment (PLAZA 5.0)

Coenzyme metabolism > tetrapyrrol biosynthesis > siroheme biosynthesis > uroporphyrinogen III methyltransferase (2):
Medtr3g026780, Medtr7g034345

Coenzyme metabolism > tetrapyrrol biosynthesis > siroheme biosynthesis > sirohydrochlorin ferrochelatase (2):
- Medtr6g005390
- Medtr6g005410

Identifier: 7.12.3
Parent bin: Coenzyme metabolism > tetrapyrrol biosynthesis
Child terms with annotated genes: Coenzyme metabolism > tetrapyrrol biosynthesis > siroheme biosynthesis > uroporphyrinogen III methyltransferase (2); Coenzyme metabolism > tetrapyrrol biosynthesis > siroheme biosynthesis > sirohydrochlorin ferrochelatase (2)
